MapMan bin: Coenzyme metabolism > FMN/FAD biosynthesis > ribitol kinase
Species: Cucumis sativus
Database: MapMan bin assignment (MapMan store resource 536)
Identifier: 7.10.1
Parent bin: Coenzyme metabolism > FMN/FAD biosynthesis

Genes assigned to this bin (1):
- csav3_2g008000
